Pathway: Phenylalanine metabolism - Paucimonas lemoignei
KEGG pathway plg00360
Organism: Paucimonas lemoignei (Prokaryotes > Bacteria > Betaproteobacteria > Paucimonas)
Derived from the reference map by orthology, which does not show that the pathway is active here.
Class: Metabolism > Amino acid metabolism

## Reactions
  5-Carboxy-2-pentenoyl-CoA => (3S)-3-Hydroxyadipyl-CoA. 5-Carboxy-2-pentenoyl-CoA + H2O <=> (3S)-3-Hydroxyadipyl-CoA (R06942, EC 4.2.1.17). Catalysed by enoyl-CoA hydratase: echA8_2 (NCTC10937_02799).
  Phenylpyruvate <=> L-Phenylalanine. L-Phenylalanine + 2-Oxoglutarate <=> Phenylpyruvate + L-Glutamate (R00694, EC 2.6.1.57, 2.6.1.9). Catalysed by histidinol-phosphate aminotransferase: hisC (NCTC10937_01039), hisC2 (NCTC10937_03984); aromatic-amino-acid transaminase: tyrB_1 (NCTC10937_00065), tyrB_2 (NCTC10937_03332).
  D-Phenylalanine => Phenylpyruvate. D-Phenylalanine + H2O + Quinone <=> Phenylpyruvate + Ammonia + Hydroquinone (R01374, EC 1.4.5.1). Catalysed by D-amino-acid dehydrogenase: soxB_1 (NCTC10937_00041).
  Phenylpyruvate => 2-Hydroxyphenylacetate. Phenylpyruvate + Oxygen <=> 2-Hydroxyphenylacetate + CO2 (R01372, EC 1.13.11.27). Catalysed by 4-hydroxyphenylpyruvate dioxygenase: hppD (NCTC10937_01908).
  Phenylacetaldehyde <=> Phenylacetic acid. Phenylacetaldehyde + NAD+ + H2O <=> Phenylacetic acid + NADH + H+ (R02536, EC 1.2.1.39). Catalysed by phenylacetaldehyde dehydrogenase: feaB (NCTC10937_03003).
  2-Phenylacetamide => Phenylacetic acid. 2-Phenylacetamide + H2O <=> Phenylacetic acid + Ammonia (R02540, EC 3.5.1.4). Catalysed by amidase: mdlY (NCTC10937_02711), gatA_3 (NCTC10937_02817), gatA_4 (NCTC10937_02996), gatA_5 (NCTC10937_03055).
  L-Phenylalanine => N-Acetyl-L-phenylalanine. Acetyl-CoA + L-Phenylalanine <=> CoA + N-Acetyl-L-phenylalanine (R00693, EC 2.3.1.53). Catalysed by L-phenylalanine/L-methionine N-acetyltransferase: speG_1 (NCTC10937_03352).
  L-Phenylalanine => 2-Phenylacetamide. L-Phenylalanine + Oxygen <=> 2-Phenylacetamide + CO2 (R00698, EC 1.11.1.21). Catalysed by catalase-peroxidase: katG (NCTC10937_01763).
  Phenethylamine <=> Phenylacetaldehyde. Phenethylamine + Oxygen + H2O <=> Phenylacetaldehyde + Ammonia + Hydrogen peroxide (R02613, EC 1.4.3.4). Catalysed by monoamine oxidase: puo (NCTC10937_00437).
  L-Phenylalanine => L-Tyrosine. Tetrahydrobiopterin + L-Phenylalanine + Oxygen <=> Dihydrobiopterin + L-Tyrosine + H2O (R01795, EC 1.14.16.1). Catalysed by phenylalanine-4-hydroxylase: phhA (NCTC10937_03882).
